Gut microbiome atlas model msp_0690: Fatty acid biosynthesis
Organism: unclassified Faecalibacterium (metagenomic species pangenome msp_0690)
37 reactions.
The model file names no subsystems; reactions are grouped by the subsystem or pathway that their identifiers have in BiGG, VMH, KEGG or MetaCyc, so a group may be only a fragment of its pathway.

- ATP + Acetyl-CoA + H2CO3 ⇌ ADP + Phosphate + H+ + Malonyl-CoA in the cytosol. Acetyl-CoA:carbon-dioxide ligase (ADP-forming) (EC 6.4.1.2), no gene assigned.
- Malonyl-CoA + ACP ⇌ CoA + Malonyl-acyl-carrierprotein- in the cytosol. malonyl-ACP:[acyl-carrier-protein] transferase (EC 2.3.1.0, 2.3.1.39, 2.3.1.85, 2.3.1.86), no gene assigned.
- H+ + Octanoyl-ACP + Malonyl-acyl-carrierprotein- → CO2 + 3-oxodecanoyl-acp + ACP in the cytosol. Octanoyl-[acyl-carrier protein]:malonyl-[acyl-carrier-protein] (EC 2.3.1.41, 2.3.1.85, 2.3.1.86, 2.3.1.179, 2.3.1.180), no gene assigned.
- NADPH + H+ + 3-oxodecanoyl-acp → NADP + (R)-3-Hydroxydecanoyl-[acyl-carrier protein] in the cytosol. (3R)-3-Hydroxydecanoyl-[acyl-carrier-protein]:NADP+ oxidoreductase (EC 1.1.1.100, 2.3.1.85, 2.3.1.86), no gene assigned.
- (R)-3-Hydroxydecanoyl-[acyl-carrier protein] ⇌ H2O + (2E)-Decenoyl-[acp] in the cytosol. (3R)-3-Hydroxybutanoyl-[acyl-carrier-protein] hydro-lyase (EC 2.3.1.85, 2.3.1.86, 4.2.1.58, 4.2.1.60, 4.2.1.61), no gene assigned.
- NADH + H+ + (2E)-Decenoyl-[acp] → NAD + Decanoyl-ACP in the cytosol. Decanoyl-[acyl-carrier protein]:malonyl-CoA (EC 1.3.1.9, 2.3.1.86), no gene assigned.
- H+ + Decanoyl-ACP + Malonyl-acyl-carrierprotein- → CO2 + 3-oxododecanoyl-acp + ACP in the cytosol. Decanoyl-[acyl-carrier protein]:malonyl-[acyl-carrier-protein] (EC 2.3.1.41, 2.3.1.85, 2.3.1.86, 2.3.1.179, 2.3.1.180), no gene assigned.
- NADPH + H+ + 3-oxododecanoyl-acp → NADP + D-3-Hydroxydodecanoyl-[acp] in the cytosol. (3R)-3-Hydroxydodecanoyl-[acyl-carrier-protein]:NADP+ oxidoreductase (EC 1.1.1.100, 2.3.1.85, 2.3.1.86), no gene assigned.
- D-3-Hydroxydodecanoyl-[acp] ⇌ H2O + (2E)-Dodecenoyl-[acp] in the cytosol. (3R)-3-Hydroxybutanoyl-[acyl-carrier-protein] hydro-lyase (EC 2.3.1.85, 2.3.1.86, 4.2.1.58, 4.2.1.60, 4.2.1.61), no gene assigned.
- NADH + H+ + (2E)-Dodecenoyl-[acp] → NAD + Dodecanoyl-ACP in the cytosol. Dodecanoyl-[acyl-carrier protein]:malonyl-CoA (EC 1.3.1.9, 2.3.1.86), no gene assigned.
- H+ + Dodecanoyl-ACP + Malonyl-acyl-carrierprotein- → CO2 + 3-oxotetradecanoyl-acp + ACP in the cytosol. dodecanoyl-[acyl-carrier-protein]:malonyl-[acyl-carrier-protein] (EC 2.3.1.41, 2.3.1.85, 2.3.1.86, 2.3.1.179, 2.3.1.180), no gene assigned.
- NADPH + H+ + 3-oxotetradecanoyl-acp → NADP + HMA in the cytosol. (3R)-3-Hydroxytetradecanoyl-[acyl-carrier-protein]:NADP+ (EC 1.1.1.100, 2.3.1.85, 2.3.1.86), no gene assigned.
- HMA ⇌ H2O + (2E)-Tetradecenoyl-[acp] in the cytosol. (3R)-3-Hydroxypalmitoyl-[acyl-carrier-protein] hydro-lyase (EC 2.3.1.85, 2.3.1.86, 4.2.1.61), no gene assigned.
- NADH + H+ + (2E)-Tetradecenoyl-[acp] → NAD + Myristoyl-ACP in the cytosol. Tetradecanoyl-[acyl-carrier protein]:malonyl-CoA (EC 1.3.1.9, 2.3.1.86), no gene assigned.
- H+ + Myristoyl-ACP + Malonyl-acyl-carrierprotein- → CO2 + 3-oxohexadecanoyl-acp + ACP in the cytosol. Tetradecanoyl-[acyl-carrier protein]:malonyl-[acyl-carrier-protein] (EC 2.3.1.41, 2.3.1.85, 2.3.1.86, 2.3.1.179, 2.3.1.180), no gene assigned.
- NADPH + H+ + 3-oxohexadecanoyl-acp → NADP + R-3-hydroxypalmitoyl-acyl-carrierprotein- in the cytosol. (3R)-3-Hydroxypalmitoyl-[acyl-carrier-protein]:NADP+ oxidoreductase (EC 1.1.1.100, 2.3.1.85, 2.3.1.86), no gene assigned.
- R-3-hydroxypalmitoyl-acyl-carrierprotein- ⇌ H2O + (2E)-Hexadecenoyl-[acp] in the cytosol. (3R)-3-Hydroxypalmitoyl-[acyl-carrier-protein] hydro-lyase (EC 2.3.1.85, 2.3.1.86, 4.2.1.61), no gene assigned.
- NADH + H+ + (2E)-Hexadecenoyl-[acp] → NAD + hexadecanoyl-acp in the cytosol. Hexadecanoyl-[acyl-carrier protein]:malonyl-CoA (EC 1.3.1.9, 2.3.1.86), no gene assigned.
- H2O + Dodecanoyl-ACP → H+ + ddca + ACP in the cytosol. Dodecanoyl-[acyl-carrier-protein] hydrolase (EC 3.1.2.21, 3.1.2.14), no gene assigned.
- H2O + Decanoyl-ACP → H+ + Decanoate + ACP in the cytosol. fatty-acyl-ACP hydrolase (EC 3.1.2.14, 3.1.2.-), no gene assigned.
- H+ + Butyryl-ACP + Malonyl-acyl-carrierprotein- → CO2 + 3-Oxohexanoyl-[acp] + ACP in the cytosol. butyryl-[acyl-carrier protein]:malonyl-[acyl-carrier-protein] (EC 2.3.1.41, 2.3.1.85, 2.3.1.86, 2.3.1.179, 2.3.1.180), no gene assigned.
- NADPH + H+ + 3-Oxohexanoyl-[acp] → NADP + D-3-Hydroxyhexanoyl-[acp] in the cytosol. (3R)-3-Hydroxyhexanoyl-[acyl-carrier-protein]:NADP+ oxidoreductase (EC 1.1.1.100, 2.3.1.85, 2.3.1.86), no gene assigned.
- D-3-Hydroxyhexanoyl-[acp] ⇌ H2O + (2E)-Hexenoyl-[acp] in the cytosol. (3R)-3-Hydroxybutanoyl-[acyl-carrier-protein] hydro-lyase (EC 2.3.1.85, 2.3.1.86, 4.2.1.58), no gene assigned.
- NADH + H+ + (2E)-Hexenoyl-[acp] → NAD + Hexanoyl-ACP in the cytosol. Hexanoyl-[acyl-carrier protein]:malonyl-CoA (EC 1.3.1.9, 2.3.1.86), no gene assigned.
- H+ + Hexanoyl-ACP + Malonyl-acyl-carrierprotein- → CO2 + 3-oxooctanoyl-acp + ACP in the cytosol. hexanoyl-[acyl-carrier protein]:malonyl-[acyl-carrier-protein] (EC 2.3.1.41, 2.3.1.85, 2.3.1.86, 2.3.1.179, 2.3.1.180), no gene assigned.
- NADPH + H+ + 3-oxooctanoyl-acp → NADP + (R)-3-Hydroxyoctanoyl-[acyl-carrier protein] in the cytosol. (3R)-3-Hydroxyoctanoyl-[acyl-carrier-protein]:NADP+ oxidoreductase (EC 1.1.1.100, 2.3.1.85, 2.3.1.86), no gene assigned.
- (R)-3-Hydroxyoctanoyl-[acyl-carrier protein] ⇌ H2O + (2E)-Octenoyl-[acp] in the cytosol. (3R)-3-Hydroxybutanoyl-[acyl-carrier-protein] hydro-lyase (EC 2.3.1.85, 2.3.1.86, 4.2.1.58, 4.2.1.59, 4.2.1.61), no gene assigned.
- NADH + H+ + (2E)-Octenoyl-[acp] → NAD + Octanoyl-ACP in the cytosol. Octanoyl-[acyl-carrier protein]:malonyl-CoA (EC 1.3.1.9, 2.3.1.86), no gene assigned.
- H2O + Octanoyl-ACP → H+ + octanoate + ACP in the cytosol. fatty-acyl-ACP hydrolase (EC 3.1.2.14, 3.1.2.-), no gene assigned.
- H+ + Malonyl-acyl-carrierprotein- + Acetyl-ACP → CO2 + Acetoacetyl-ACP + ACP in the cytosol. Acyl-[acyl-carrier-protein]:malonyl-[acyl-carrier-protein] (EC 2.3.1.41, 2.3.1.85, 2.3.1.86, 2.3.1.179, 2.3.1.180), no gene assigned.
- NADP + (R)-3-Hydroxybutanoyl-[acyl-carrier protein] ⇌ NADPH + H+ + Acetoacetyl-ACP in the cytosol. (3R)-3-Hydroxybutanoyl-[acyl-carrier protein]:NADP+ oxidoreductase (EC 1.1.1.100, 2.3.1.85, 2.3.1.86), no gene assigned.
- ATP + CoA + H+ + Palmitate → PPi + AMP + Palmitoyl-CoA in the cytosol. Palmitate:CoA ligase (AMP-forming) (EC 6.2.1.3), no gene assigned.
- (R)-3-Hydroxybutanoyl-[acyl-carrier protein] ⇌ H2O + But-2-enoyl-[acyl-carrier protein] in the cytosol. (3R)-3-Hydroxybutanoyl-[acyl-carrier-protein] hydro-lyase (EC 4.2.1.58), no gene assigned.
- NADH + H+ + But-2-enoyl-[acyl-carrier protein] → NAD + Butyryl-ACP in the cytosol. Butyryl-[acyl-carrier protein]:malonyl-CoA (EC 1.3.1.9, 2.3.1.86), no gene assigned.
- NADPH + H+ + 3-Oxostearoyl-[acp] → NADP + 3-Hydroxystearoyl-[acp] in the cytosol. 3oxoacyl-acp reductase (c18:0) (EC 1.1.1.100), no gene assigned.
- H2O + (2E)-Octadecenoyl-[acp] → 3-Hydroxystearoyl-[acp] in the cytosol. 3hydroxyacyl-acp dehydratase (c18:0) (EC 4.2.1.-), no gene assigned.
- NADH + H+ + (2E)-Octadecenoyl-[acp] → NAD + Stearoyl-[acyl-carrier protein] in the cytosol. rxn07579 (EC 1.3.1.-), no gene assigned.